A KEGG organism pathway
Organism: Sphingomonas piscis (Prokaryotes > Bacteria > Alphaproteobacteria > Sphingomonas)
Genes are placed on KEGG's reference pathway by orthology. The organism may not use every step.

Reaction sequence 1:
Step 1: D-Glucose 1-phosphate => dTDP-glucose. dTTP + D-Glucose 1-phosphate <=> Diphosphate + dTDP-glucose (R02328, EC 2.7.7.24). Catalysed by glucose-1-phosphate thymidylyltransferase: rfbA (G7077_03155).
Step 2: dTDP-glucose => dTDP-4-oxo-6-deoxy-D-glucose. dTDP-glucose <=> dTDP-4-oxo-6-deoxy-D-glucose + H2O (R06513, EC 4.2.1.46). Catalysed by dTDP-glucose 4,6-dehydratase: rfbB (G7077_03140).
Step 3: dTDP-4-oxo-6-deoxy-D-glucose <=> dTDP-4-dehydro-beta-L-rhamnose (R06514, EC 5.1.3.13). Catalysed by dTDP-4-dehydrorhamnose 3,5-epimerase: rfbC (G7077_03175).
Step 4: dTDP-4-dehydro-beta-L-rhamnose => dTDP-L-rhamnose. dTDP-L-rhamnose + NADP+ <=> dTDP-4-dehydro-beta-L-rhamnose + NADPH + H+ (R02777, EC 1.1.1.133). Catalysed by dTDP-4-dehydrorhamnose reductase: rfbD (G7077_03135).

Further reactions:
- dTDP-6-deoxy-beta-L-talose <=> dTDP-L-rhamnose (R10279, EC 5.1.3.25). Catalysed by dTDP-L-rhamnose 4-epimerase: G7077_03305.

Other genes on the map:
- G7077_08265: sugar nucleotide-binding protein

This pathway is Polyketide sugar unit biosynthesis - Sphingomonas piscis.
KEGG pathway spii00523
Class: Metabolism > Metabolism of terpenoids and polyketides

Modules complete in this genome:
- dTDP-L-Rha biosynthesis, Glc-1P => dTDP-L-Rha (M00793)
